MapMan bin: Multi-process regulation > TOR (Target Of Rapamycin) signalling > TOR kinase substrates > TOR-dependent ribosomal protein S6 kinase (S6K)
Species: Prasinoderma coloniale
Database: MapMan bin assignment (PLAZA 5.0)
Identifier: 27.10.2.1
Parent bin: Multi-process regulation > TOR (Target Of Rapamycin) signalling > TOR kinase substrates

Genes assigned to this bin (1):
- PRCOL_00006653
